# Glutathione metabolism - Solidesulfovibrio sp. DCME
KEGG pathway soli00480
Organism: Solidesulfovibrio sp. DCME (Prokaryotes > Bacteria > Thermodesulfobacteriota > Solidesulfovibrio)
Derived from the reference map by orthology, which does not show that the pathway is active here.
Only part of this genome's gene assignments is listed here.
Class: Metabolism > Metabolism of other amino acids

## Reactions
- NADP+ => NADPH. Isocitrate + NADP+ <=> 2-Oxoglutarate + CO2 + NADPH + H+ (R00267, EC 1.1.1.42). Catalysed by isocitrate dehydrogenase: icd (ACP59X_08340).
- NADP+ => NADPH. 6-Phospho-D-gluconate + NADP+ <=> D-Ribulose 5-phosphate + CO2 + NADPH + H+ (R01528, EC 1.1.1.44). Catalysed by 6-phosphogluconate dehydrogenase: gnd (ACP59X_19655).
- NADP+ => NADPH. beta-D-Glucose 6-phosphate + NADP+ <=> D-Glucono-1,5-lactone 6-phosphate + NADPH + H+ (R02736, EC 1.1.1.363, 1.1.1.49). Catalysed by glucose-6-phosphate 1-dehydrogenase: zwf (ACP59X_19660).
